3-deoxy-D-manno-octulosonate biosynthesis in Azospirillum lipoferum 4B

Class: Carbohydrate biosynthesis. Proteins placed by automatic annotation (unreviewed entries).

Sub-pathway: 3-deoxy-D-manno-octulosonate from D-ribulose 5-phosphate
Step 2 of 3: 3-deoxy-8-phosphooctulonate synthase (EC 2.5.1.55). Genes: kdsA (AZOLI_1226, G7Z4U0)
  D-arabinose 5-phosphate + phosphoenolpyruvate + H2O = 3-deoxy-alpha-D-manno-2-octulosonate-8-phosphate + phosphate [RHEA:14053]
